Organism: Circinella minor. Proteins placed by automatic annotation (unreviewed entries).

Member: phosphatidylethanolamine N-methyltransferase (EC 2.1.1.17). Genes: INT45_012107 (A0A8H7VM27)
  a 1,2-diacyl-sn-glycero-3-phosphoethanolamine + S-adenosyl-L-methionine = a 1,2-diacyl-sn-glycero-3-phospho-N-methylethanolamine + S-adenosyl-L-homocysteine + H(+) [RHEA:11164]
Member: phosphatidyl-N-methylethanolamine N-methyltransferase (EC 2.1.1.71). Genes: INT45_011412 (A0A8H7VSS7)
  a 1,2-diacyl-sn-glycero-3-phospho-N,N-dimethylethanolamine + S-adenosyl-L-methionine = a 1,2-diacyl-sn-glycero-3-phosphocholine + S-adenosyl-L-homocysteine + H(+) [RHEA:32739]
  a 1,2-diacyl-sn-glycero-3-phospho-N-methylethanolamine + S-adenosyl-L-methionine = a 1,2-diacyl-sn-glycero-3-phospho-N,N-dimethylethanolamine + S-adenosyl-L-homocysteine + H(+) [RHEA:32735]
Other members. Genes: INT45_004640 (A0A8H7VJN0)

Pathway: phosphatidylcholine biosynthesis (phospholipid metabolism) in Circinella minor.
